MapMan bin: RNA biosynthesis > transcriptional activation > B3 superfamily > ARF transcription factor
Species: Arabidopsis thaliana
Database: MapMan bin assignment (Mercator4 X4, Ensembl Plants 39)
Identifier: 15.7.5.1
Parent bin: RNA biosynthesis > transcriptional activation > B3 superfamily

Genes assigned to this bin (23):
- ARF19 (auxin response factor 19)
- ARF4 (auxin response factor 4)
- ARF14 (auxin response factor 14)
- ARF8 (auxin response factor 8)
- ARF11 (auxin response factor 11)
- ARF13 (AUXIN RESPONSE FACTOR 13)
- ARF18 (auxin response factor 18)
- ARF2 (auxin response factor 2)
- MP (Transcriptional factor B3 family protein / auxin-responsive factor AUX/IAA-like protein)
- ARF12 (auxin response factor 12)
- ARF22 (auxin response factor 22)
- ARF20 (auxin response factor 20)
- ARF16 (auxin response factor 16)
- NPH4 (Transcriptional factor B3 family protein / auxin-responsive factor AUX/IAA-like protein)
- ETT (Transcriptional factor B3 family protein / auxin-responsive factor AUX/IAA-like protein)
- ARF9 (auxin response factor 9)
- ARF23 (auxin response factor 23)
- ARF17 (auxin response factor 17)
- ARF15 (auxin response factor 15)
- ARF21 (auxin response factor 21)
- ARF10 (auxin response factor 10)
- ARF1
- ARF6 (auxin response factor 6)
